Molybdopterin biosynthesis in Streptomyces gilvosporeus

Class: Cofactor biosynthesis. Proteins placed by automatic annotation (unreviewed entries).

Member: molybdopterin molybdotransferase (EC 2.10.1.1). Genes: B1H19_17585 (A0A1V0TSK2), B1H19_21025 (A0A1V0U338)
  adenylyl-molybdopterin + molybdate = Mo-molybdopterin + AMP + H(+) [RHEA:35047]
Member: GTP 3',8-cyclase (EC 4.1.99.22). Genes: moaA (B1H19_11195, A0A1V0TP36)
  GTP + AH2 + S-adenosyl-L-methionine = (8S)-3',8-cyclo-7,8-dihydroguanosine 5'-triphosphate + 5'-deoxyadenosine + L-methionine + A + H(+) [RHEA:49576]
Member: cyclic pyranopterin monophosphate synthase (EC 4.6.1.17). Genes: moaC (B1H19_17580, A0A1V0TS53)
  (8S)-3',8-cyclo-7,8-dihydroguanosine 5'-triphosphate = cyclic pyranopterin phosphate + diphosphate [RHEA:49580]
Other members. Genes: B1H19_17575 (A0A1V0TS27)
